Organism: Brassica rapa
Source: MapMan bin assignment (PLAZA 5.0)

Genes assigned to this bin (1):
- BraA10t42896Z

MapMan bin: Vesicle trafficking > exocytic trafficking > Exocyst complex > component SEC3
Identifier: 22.5.1.2
Parent bin: Vesicle trafficking > exocytic trafficking > Exocyst complex
